Organism: Cucumis sativus
Source: MapMan bin assignment (MapMan store resource 536)

Genes assigned to this bin (1):
- csav3_5g012990

MapMan bin: Cell division > cell cycle organisation > cell cycle control > CYCLIN regulatory protein activities > regulatory protein (CYCJ18)
Identifier: 13.2.1.1.6
Parent bin: Cell division > cell cycle organisation > cell cycle control > CYCLIN regulatory protein activities
